Reactions with no subsystem in Negativibacillus massiliensis Marseille P3213
Subsystem of EMBL GEMs Negativibacillus massiliensis Marseille P3213, a genome-scale metabolic model of Negativibacillus massiliensis Marseille P3213. It holds 10 reactions and 10 genes.

1. L-alanine dehydrogenase, EC 1.4.1.1
   H+ + Nicotinamide adenine dinucleotide - reduced + Ammonium + Pyruvate → L-Alanine + H2O + Nicotinamide adenine dinucleotide  (cytosol)
   Genes: ald

2. Biomass reaction
   0.000215957 10-Formyltetrahydrofolate + 0.497466 L-Alanine + 0.000215957 S-Adenosyl-L-methionine + 0.286451 L-Arginine + 0.233442 L-Asparagine + 0.233442 L-Aspartate + 52.4155 ATP + 0.00504062 Calcium + 0.00504062 Chloride + 0.000557809 Coenzyme A + 9.68419e-05 Co2+ + 0.129292 CTP + 0.000686609 Cu2+ + 0.0886878 L-Cysteine + 0.0253397 DATP + 0.0261638 DCTP + 0.0261638 DGTP + 0.0253397 DTTP + 0.000215957 Flavin adenine dinucleotide oxidized + 0.00650293 Fe2+ + 0.00756142 Fe3+ + 0.254849 L-Glutamine + 0.254849 L-Glutamate + 0.59329 Glycine + 0.208303 GTP + 47.0666 H2O + 0.0917461 L-Histidine + 0.281354 L-Isoleucine + 0.189029 Potassium + 0.436303 L-Leucine + 0.332324 L-Lysine + 0.148832 L-Methionine + 0.00840103 Magnesium + 0.000215957 5,10-Methylenetetrahydrofolate + 0.000669178 Mn2+ + 9.68419e-05 Menaquinol 8 + 0.00177318 Nicotinamide adenine dinucleotide + 0.000432883 Nicotinamide adenine dinucleotide phosphate + 0.179414 L-Phenylalanine + 0.214074 L-Proline + 0.000215957 Pyridoxal 5'-phosphate + 0.000215957 Riboflavin + 0.208977 L-Serine + 0.004201 Sulfate + 0.000215957 5,6,7,8-Tetrahydrofolate + 0.000215957 Thiamine diphosphate + 0.245675 L-Threonine + 0.0550478 L-Tryptophan + 0.133541 L-Tyrosine + 0.0968419 Undecaprenyl-diphospho-N-acetylmuramoyl-(N-acetylglucosamine)-L-ala-D-glu-meso-2,6-diaminopimeloyl-D-ala-D-ala + 0.139553 UTP + 0.409798 L-Valine + 0.000330231 Zinc → 52.2462 ADP + 52.2462 H+ + 52.242 Phosphate + 0.749462 Diphosphate  (cytosol)

3. Alcohol dehydrogenase (ethanol, NADP), EC 1.1.1.71
   Acetaldehyde + H+ + Nicotinamide adenine dinucleotide phosphate - reduced → Ethanol + Nicotinamide adenine dinucleotide phosphate  (cytosol)
   Genes: BQ5375_RS10740

4. Alcohol dehydrogenase (propanol), EC 1.1.1.202
   Nicotinamide adenine dinucleotide + 1-Propanol ⇌ H+ + Nicotinamide adenine dinucleotide - reduced + Propanal  (cytosol)
   Genes: BQ5375_RS13775

5. Alcohol dehydrogenase (butanol) NADP depnedent, EC 1.1.1, 1.1.1.-, 1.1.1.1
   Nicotinamide adenine dinucleotide phosphate + Butanol → Butanal + H+ + Nicotinamide adenine dinucleotide phosphate - reduced  (cytosol)
   Genes: BQ5375_RS00250

6. Cysteine lyase (nadph)
   L-Cysteine + H+ + Nicotinamide adenine dinucleotide phosphate - reduced → L-Alanine + Hydrogen sulfide + Nicotinamide adenine dinucleotide phosphate  (cytosol)
   Genes: BQ5375_RS04075

7. Phosphoglycerate mutase, EC 5.4.2.12
   3-Phospho-D-glycerate ⇌ D-Glycerate 2-phosphate  (cytosol)
   Genes: gpmI or BQ5375_RS06025

8. Oxygen Independent coproporphyrinogen-III oxidase
   2 S-Adenosyl-L-methionine + Coproporphyrinogen III + 2 Nicotinamide adenine dinucleotide phosphate - reduced + 2 Ferredoxin (oxidized form 4:2) → 2 CO2 + 2 5'-Deoxyadenosine + 2 H+ + 2 L-Methionine + 2 Nicotinamide adenine dinucleotide phosphate + Protoporphyrinogen IX + 2 Ferredoxin (reduced form 4:2)  (cytosol)
   Genes: hemW

9. Ferredoxin : nadp reductase
   H+ + Nicotinamide adenine dinucleotide - reduced + 2 Nicotinamide adenine dinucleotide phosphate + Ferredoxin (reduced form 4:2) → Nicotinamide adenine dinucleotide + 2 Nicotinamide adenine dinucleotide phosphate - reduced + Ferredoxin (oxidized form 4:2)  (cytosol)
   Genes: gltA

10. Pyruvate synthase
   Coenzyme A + Pyruvate + Ferredoxin (oxidized form 4:2) ⇌ Acetyl-CoA + CO2 + H+ + Ferredoxin (reduced form 4:2)  (cytosol)
   Genes: nifJ

Genes: ald, BQ5375_RS10740, BQ5375_RS13775, BQ5375_RS00250, hemW, BQ5375_RS04075, gltA, gpmI, BQ5375_RS06025, nifJ